Organism: Sporolactobacillus terrae DRG1, genome GCF_004014985.1 (Bacilli); 2 of 9 orthologous groups of one pathway present.

- AarF, Probable protein kinase of UbiI (COG0661): C0679_RS07210 (WP_206612228.1, 559 aa)
- UbiG, 2-polyprenyl-6-hydroxyphenol methylase (COG2227; EC 2.1.1.222): C0679_RS07600 (WP_081791683.1, 416 aa)
Not found in this genome: UbiC (COG3161), UbiA (COG0382), UbiD (COG0043), UbiX (COG0163), UbiH (COG0654), COQ7 (COG2941), COQ4 (COG5031)

Pathway or system: Ubiquinone biosynthesis.
